Pentose phosphate pathway in Mucor lusitanicus CBS 277.49

Class: Carbohydrate degradation. Proteins placed by automatic annotation (unreviewed entries).

Sub-pathway: D-ribose 5-phosphate from D-ribulose 5-phosphate (non-oxidative stage)
Step 1 of 1: ribose-5-phosphate isomerase (EC 5.3.1.6). Genes: MUCCIDRAFT_190699 (A0A162QKI0), MUCCIDRAFT_150177 (A0A168HC97), MUCCIDRAFT_155701 (A0A168MD39)
  aldehydo-D-ribose 5-phosphate = D-ribulose 5-phosphate [RHEA:14657]

Sub-pathway: D-glyceraldehyde 3-phosphate and beta-D-fructose 6-phosphate from D-ribose 5-phosphate and D-xylulose 5-phosphate (non-oxidative stage)
Step 2 of 3: transaldolase (EC 2.2.1.2). Genes: MUCCIDRAFT_157490 (A0A162YD02), MUCCIDRAFT_176370 (A0A168N3E1)
  D-sedoheptulose 7-phosphate + D-glyceraldehyde 3-phosphate = D-erythrose 4-phosphate + beta-D-fructose 6-phosphate [RHEA:17053]

Sub-pathway: D-ribulose 5-phosphate from D-glucose 6-phosphate (oxidative stage)
Step 1 of 3: glucose-6-phosphate dehydrogenase (NADP(+)) (EC 1.1.1.49); glucose-6-phosphate dehydrogenase [NAD(P)(+)] (EC 1.1.1.363). Genes: MUCCIDRAFT_186010 (A0A168GGI3), MUCCIDRAFT_145983 (A0A168JCL5), MUCCIDRAFT_189960 (A0A168K335)
  D-glucose 6-phosphate + NADP(+) = 6-phospho-D-glucono-1,5-lactone + NADPH + H(+) [RHEA:15841]
Step 2 of 3: 6-phosphogluconolactonase (EC 3.1.1.31). Genes: MUCCIDRAFT_155757 (A0A168MGZ4)
  6-phospho-D-glucono-1,5-lactone + H2O = 6-phospho-D-gluconate + H(+) [RHEA:12556]
Step 3 of 3: phosphogluconate dehydrogenase (NADP(+)-dependent, decarboxylating) (EC 1.1.1.44). Genes: MUCCIDRAFT_90680 (A0A168NM78), MUCCIDRAFT_107657 (A0A168P272)
  6-phospho-D-gluconate + NADP(+) = D-ribulose 5-phosphate + CO2 + NADPH [RHEA:10116]

Sub-pathway: D-xylulose 5-phosphate from D-ribulose 5-phosphate (non-oxidative stage)
Step 1 of 1: ribulose-phosphate 3-epimerase (EC 5.1.3.1). Genes: MUCCIDRAFT_134922 (A0A162R4P5)
  D-ribulose 5-phosphate = D-xylulose 5-phosphate [RHEA:13677]
